Cell cycle organisation > DNA replication > maturation > ribonuclease H2 complex > subunit B
Solanum lycopersicum, MapMan bin assignment (PLAZA 5.0)

Identifier: 13.2.4.1.2
Parent bin: Cell cycle organisation > DNA replication > maturation > ribonuclease H2 complex

Genes assigned to this bin (1):
- Solyc05g012940.4
